Acetyl-CoA biosynthesis in Aedoeadaptatus ivorii

Class: Metabolic intermediate biosynthesis. Proteins placed by automatic annotation (unreviewed entries).

Sub-pathway: acetyl-CoA from acetate
Step 1 of 2: acetate kinase (EC 2.7.2.1). Genes: ackA (NCTC13079_00786, A0A448V1Q5)
  acetate + ATP = acetyl phosphate + ADP [RHEA:11352]
